Murein Biosynthesis in Methylobacterium gossipiicola Gh 105
Subsystem of EMBL GEMs Methylobacterium gossipiicola Gh 105, a genome-scale metabolic model of Methylobacterium gossipiicola Gh 105. It holds 12 reactions and 9 genes.
The model file names no subsystems; reactions are grouped by the subsystem or pathway that their identifiers have in BiGG, VMH, KEGG or MetaCyc, so a group may be only a fragment of its pathway.

1. Murein D,D-carboxypeptidase (murein5p3p) (periplasm) (MDDCP5pp), EC 3.4.16.4
   H2O + Two linked disacharide pentapeptide and tripeptide murein units (uncrosslinked, middle of chain) → D-Alanine + Two linked disacharide tetrapeptide and tripeptide murein units (uncrosslinked, middle of chain)  (periplasm)
   Genes: WP_091968294.1 or WP_091968499.1

2. Murein polymerizing transglycosylase (MPTG)
   2 Undecaprenyl-diphospho-N-acetylmuramoyl-(N-acetylglucosamine)-L-ala-D-glu-meso-2,6-diaminopimeloyl-D-ala-D-ala [cytosol] → 2 H+ [cytosol] + 2 Undecaprenyl diphosphate [cytosol] + Two linked disacharide pentapeptide murein units (uncrosslinked, middle of chain) [periplasm]
   Genes: WP_091967672.1 or WP_091969225.1 or WP_091970364.1 or WP_091973032.1 or WP_091974181.1 or WP_091974245.1 or (WP_091968560.1 and WP_091969225.1)

3. Murein crosslinking transpeptidase 1A:(A2pm->D-ala) (periplasm) (MCTP1App)
   Two linked disacharide pentapeptide murein units (uncrosslinked, middle of chain) → D-Alanine + Two disacharide linked murein units, pentapeptide crosslinked tetrapeptide (A2pm->D-ala) (middle of chain)  (periplasm)
   Genes: WP_091970364.1 or WP_091974181.1 or WP_091974245.1

4. Murein D,D-carboxypeptidase (murein5px4p) (periplasm) (MDDCP1pp), EC 3.4.16.4
   H2O + Two disacharide linked murein units, pentapeptide crosslinked tetrapeptide (A2pm->D-ala) (middle of chain) → D-Alanine + Two disacharide linked murein units, tetrapeptide corsslinked tetrapeptide (A2pm->D-ala) (middle of chain)  (periplasm)
   Genes: WP_091968294.1 or WP_091968499.1

5. Murein L,D-carboxypeptidase (murein5px4p) (periplasm) (MLDCP1App), EC 3.4.17.13
   H2O + Two disacharide linked murein units, pentapeptide crosslinked tetrapeptide (A2pm->D-ala) (middle of chain) → D-Alanyl-D-alanine + Two disacharide linked murein units, tripeptide crosslinked tetrapeptide (A2pm->D-ala) (middle of chain)  (periplasm)

6. Murein crosslinking transpeptidase 1B:(A2pm->A2pm) (periplasm) (MCTP1Bpp)
   Two linked disacharide pentapeptide murein units (uncrosslinked, middle of chain) → D-Alanyl-D-alanine + Two disacharide linked murein units, pentapeptide corsslinked tripeptide (A2pm->A2pm) (middle of chain)  (periplasm)
   Genes: WP_091970364.1 or WP_091974181.1 or WP_091974245.1

7. Murein L,D-carboxypeptidase (murein5px3p) (periplasm) (MLDCP3App), EC 3.4.17.13
   H2O + Two disacharide linked murein units, pentapeptide corsslinked tripeptide (A2pm->A2pm) (middle of chain) → D-Alanyl-D-alanine + Two disacharide linked murein units, tripeptide crosslinked tripeptide (A2pm->A2pm) (middle of chain)  (periplasm)

8. Murein D,D-carboxypeptidase (murein5p5p) (periplasm) (MDDCP3pp), EC 3.4.16.4
   H2O + Two linked disacharide pentapeptide murein units (uncrosslinked, middle of chain) → D-Alanine + Two linked disacharide pentapeptide and tetrapeptide murein units (uncrosslinked, middle of chain)  (periplasm)
   Genes: WP_091968294.1 or WP_091968499.1

9. Murein D,D-carboxypeptidase (murein5p4p) (periplasm) (MDDCP4pp), EC 3.4.16.4
   H2O + Two linked disacharide pentapeptide and tetrapeptide murein units (uncrosslinked, middle of chain) → D-Alanine + Two linked disacharide tetrapeptide murein units (uncrosslinked, middle of chain)  (periplasm)
   Genes: WP_091968294.1 or WP_091968499.1

10. Murein polymerizing transglycosylase 2 (three linked units) (MPTG2)
   Undecaprenyl-diphospho-N-acetylmuramoyl-(N-acetylglucosamine)-L-ala-D-glu-meso-2,6-diaminopimeloyl-D-ala-D-ala [cytosol] + Two linked disacharide pentapeptide murein units (uncrosslinked, middle of chain) [periplasm] → H+ [cytosol] + Undecaprenyl diphosphate [cytosol] + Three linked disacharide pentapeptide murein units (uncrosslinked, middle of chain) [periplasm]
   Genes: WP_091969225.1 or WP_091970364.1 or WP_091974181.1 or WP_091974245.1 or (WP_091968560.1 and WP_091969225.1)

11. Murein crosslinking transpeptidase 1A:(A2pm->D-ala) (periplasm) (MCTP2App)
   Three linked disacharide pentapeptide murein units (uncrosslinked, middle of chain) → 2 D-Alanine + Three disacharide linked murein units (pentapeptide crosslinked tetrapeptide (A2pm->D-ala) tetrapeptide corsslinked tetrapeptide (A2pm->D-ala)) (middle of chain)  (periplasm)
   Genes: WP_091970364.1 or WP_091974181.1 or WP_091974245.1

12. Murein D,D-carboxypeptidase (murein5px4px4p) (periplasm) (MDDCP2pp), EC 3.4.16.4
   H2O + Three disacharide linked murein units (pentapeptide crosslinked tetrapeptide (A2pm->D-ala) tetrapeptide corsslinked tetrapeptide (A2pm->D-ala)) (middle of chain) → D-Alanine + Three disacharide linked murein units (tetrapeptide crosslinked tetrapeptide (A2pm->D-ala) & tetrapeptide corsslinked tetrapeptide (A2pm->D-ala)) (middle of chain)  (periplasm)
   Genes: WP_091968294.1 or WP_091968499.1